Oxidative Phosphorylation in Desulfacinum hydrothermale DSM 13146
Subsystem of EMBL GEMs Desulfacinum hydrothermale DSM 13146, a genome-scale metabolic model of Desulfacinum hydrothermale DSM 13146. It holds 8 reactions and 9 genes.
The model file names no subsystems; reactions are grouped by the subsystem or pathway that their identifiers have in BiGG, VMH, KEGG or MetaCyc, so a group may be only a fragment of its pathway.

- Formate [cytosol] + 3 H+ [cytosol] + Ubiquinone-8 [cytosol] → CO2 [cytosol] + Ubiquinol-8 [cytosol] + 2 H+ [extracellular space]. Formate dehydrogenase (quinone-8: 2 protons) (EC 1.2.2.1), encoded by WP_084057198.1.
- Glycerol 3-phosphate + Ubiquinone-8 → Dihydroxyacetone phosphate + Ubiquinol-8 in the cytosol. Glycerol-3-phosphate dehydrogenase (ubiquinone-8), encoded by WP_084058137.1 and WP_084058293.1 and WP_084058440.1.
- Glycerol 3-phosphate + Menaquinone 8 → Dihydroxyacetone phosphate + Menaquinol 8 in the cytosol. Glycerol-3-phosphate dehydrogenase (menaquinone-8), encoded by WP_084058137.1 and WP_084058293.1 and WP_084058440.1.
- H+ + Menaquinone 8 + Nicotinamide adenine dinucleotide phosphate - reduced → Menaquinol 8 + Nicotinamide adenine dinucleotide phosphate in the cytosol. NADPH Quinone Reductase (Menaquinone-8), encoded by WP_084056668.1 and WP_084058881.1.
- H+ + Nicotinamide adenine dinucleotide phosphate - reduced + Ubiquinone → Nicotinamide adenine dinucleotide phosphate + Ubiquinol in the cytosol. QRr, encoded by WP_084055961.1.
- H+ + Nicotinamide adenine dinucleotide phosphate - reduced + Oxidized thioredoxin → Nicotinamide adenine dinucleotide phosphate + Reduced thioredoxin in the cytosol. Thioredoxin reductase (NADPH) (EC 1.8.1.9), encoded by WP_084058130.1 or WP_084058564.1.
- 2-Demethylmenaquinol 8 [cytosol] + Dimethyl sulfoxide [extracellular space] → 2-Demethylmenaquinone 8 [cytosol] + Dimethyl sulfide [extracellular space] + H2O [extracellular space]. Dimethyl sulfoxide reductase (Demethylmenaquinol 8), no gene assigned.
- 2-Demethylmenaquinone 8 + Glycerol 3-phosphate → 2-Demethylmenaquinol 8 + Dihydroxyacetone phosphate in the cytosol. Glycerol-3-phosphate dehydrogenase (demethylmenaquinone-8) (EC 1.1.99.5), encoded by WP_084058137.1 and WP_084058293.1 and WP_084058440.1.